Endothelin pathways
Organism: Mus musculus. WikiPathways WP2197.
This pathway was inferred from Homo sapiens pathway WP2197.gpml (WP2197_r140176) with a 81.0% conversion rate.
Classified as: G protein mediated signaling pathway via Galphaq family; benign essential hypertension; smooth muscle cell; G protein mediated signaling pathway via Galphai family; hypertension; G protein mediated signaling pathway via Galphas family; calcium/calmodulin dependent signaling pathway; Ras superfamily mediated signaling pathway; blood vessel endothelial cell; endothelin signaling pathway

Endothelin-1 is a bicyclic 21 amino acid peptide, produced primarily in the endothelium. It is a potent stimulus of long-lasting and persistent vasoconstriction. It also has a role as a stimulus of inflammation, oxidative stress and cellular proliferation.

Proteins on this pathway have targeted assays available via the CPTAC Assay Portal

Steps of the pathway (the order is not curated; it follows the arrows of the diagram):
1. Arachidonic acid => PGI2 (catalysed by mt-Co2 (COX2))
2. PGI2 => PGI2
3. PGI2 stimulates Ptgir [nucleus]
4. Ca²⁺ [endoplasmic reticulum] -> Ca²⁺ channel [endoplasmic reticulum]
5. Ca²⁺ [endoplasmic reticulum] -> IP3R [endoplasmic reticulum]
6. Ca²⁺ channel [endoplasmic reticulum] -> Ca²⁺
7. Ca²⁺ stimulates mt-Co2 (COX2)
8. Ca²⁺ stimulates Nos3
9. Ca²⁺ stimulates EDHF
10. K⁺ channel [nucleus] => K⁺ [nucleus]
11. K⁺ [nucleus] -| Ca²⁺ channel [nucleus]
12. Ca²⁺ channel [nucleus] -> Ca²⁺ [endoplasmic reticulum]
13. Ca²⁺ [endoplasmic reticulum] -> PMCA [nucleus]
14. Ca²⁺ [endoplasmic reticulum] -> Atp2a2 [endoplasmic reticulum]
15. PMCA [nucleus] -> Ca²⁺ [nucleus]
16. Atp2a2 [endoplasmic reticulum] -> Ca²⁺ [endoplasmic reticulum]
17. IP3R [endoplasmic reticulum] binds Ca²⁺ [endoplasmic reticulum]
18. IP3R [endoplasmic reticulum] -> Ca²⁺
19. Ca²⁺ => Ca²⁺ channel
20. Ca²⁺ channel => Ca²⁺
21. L-Arginine cleaves NO (catalysed by Nos3; this step cleaves Citrulline)
22. NO -> NO
23. NO -> NO [nucleus]
24. NO [nucleus] -> NO [nucleus]
25. NO [nucleus] stimulates sGC [nucleus]
26. Gng13 stimulates Plcb1
27. Plcb1 catalyses PIP2
28. PIP2 cleaves IP3
29. PIP2 cleaves DAG
30. IP3 binds IP3R [endoplasmic reticulum]
31. DAG stimulates Prkca
32. Prkca stimulates Ca²⁺ channel
33. K⁺ => K⁺ channel [nucleus]
34. Gna15 [nucleus] stimulates Plcb1 [nucleus]
35. PIP2 [nucleus] cleaves DAG [nucleus]
36. PIP2 [nucleus] cleaves IP3 [nucleus] (catalysed by Plcb1 [nucleus])
37. DAG [nucleus] stimulates Prkca [nucleus]
38. Prkca [nucleus] stimulates Raf1 [nucleus]
39. Prkca [nucleus] -| Cnn1 [nucleus] (Inhibition by phosphorylation)
40. Raf1 [nucleus] stimulates Map2k1 [nucleus]
41. Map2k1 [nucleus] stimulates Mapk1 [nucleus]
42. Mapk1 [nucleus] -| Cad [nucleus] (Inhibition by phosphorylation)
43. IP3 [nucleus] binds IP3R [endoplasmic reticulum]
44. (Gnas, Gnb5, Gng13) stimulates Adcy10 [nucleus]
45. ATP [nucleus] => cAMP [nucleus] (catalysed by Adcy10 [nucleus])
46. cAMP [nucleus] stimulates Riiad1 [nucleus]
47. Riiad1 [nucleus] -| Mylk [nucleus] (inhibition by phosphorylation and thereby preventing association with CaM)
48. Mylk [nucleus] stimulates Myl1 [nucleus] (stimulation by phosphorylation)
49. Calm1 [nucleus] stimulates Mylk [nucleus] (also taking part, side not shown in the drawing: Ca²⁺ [endoplasmic reticulum])
50. GTP [nucleus] => cGMP [nucleus] (catalysed by sGC [nucleus])
51. cGMP [nucleus] stimulates PMCA [nucleus]
52. cGMP [nucleus] stimulates Atp2a2 [endoplasmic reticulum]
53. cGMP [nucleus] -| Ca²⁺ channel [nucleus]
54. (Gnai1, Gnb5, Gng13) -| Adcy10 [nucleus]
55. Gnas [nucleus] stimulates Adcy10 [nucleus]
56. Ca²⁺ => Ca²⁺ channel [nucleus]
57. Calca stimulates Calcrl [nucleus]
58. K⁺ -> K⁺ (this step stimulates vesicle; dashed line)
59. K⁺ -> K⁺ (dashed line)
60. Npy stimulates Npy1r [nucleus]
61. Pre-pro ET1 RNA [nucleus] -> Pre-pro ET1
62. Pre-pro ET1 cleaves Big ET1 (catalysed by Furin-like protease)
63. Big ET1 cleaves Edn1 (catalysed by Ece1)
64. Edn1 -> Edn1
65. Edn1 stimulates Ednrb
66. Edn1 stimulates Ednrb [nucleus]
67. Edn1 stimulates Ednra [nucleus]

Also drawn, without a connecting line: Adra1a [nucleus]; Adrb1 [nucleus]; Ramp1 [nucleus]; K⁺; Calca [vesicle]; Npy [vesicle]

Gene products (32): Ramp1, Npy1r, Calca, Atp2a2, Riiad1, Adcy10, COX2, Adra1a, Npy, Calcrl, Ptgir, Nos3, Edn1, Ece1, Cnn1, Prkca, Gna15, Myl1, Map2k1, Ednra, Mylk, Mapk1, Ednrb, Raf1, Plcb1, Cad, Calm1, Gnb5, Gng13, Gnas, Adrb1, Gnai1

Small molecules: GTP, L-Arginine, K⁺, cGMP, NO, ATP, cAMP, Citrulline, Arachidonic acid, PGI2, IP3, DAG, Ca²⁺, PIP2

Diagram labels: Endothelial cell; Cellular growth and survival; Vasocontriction; Smooth muscle cell; Sensory motor nerve; Sympathic nerve
Notes on components:
- Adcy10: adenylate cyclase
- Ptgir: Prostaglandin I2 Receptor
- Cnn1: Calponin; tonically inhibits the ATPase activity of myosin in smooth muscle
- Myl1: myosine light chain
- Cad: Calmodulin binding protein; tonically inhibits the ATPase activity of myosin in smoothe muscle; mediating factor for Ca²⁺ dependent inhibition of smooth muscle contraction